Menaquinone biosynthesis in Riemerella anatipestifer RA-CH-1

Genome GCF_000295655.1 (Bacteroidota); 9 of 12 orthologous groups present.

- MenF, Isochorismate synthase (COG1169; EC 5.4.4.2): B739_RS00770 (WP_014937247.1, 330 aa)
- MenD, 2-succinyl-5-enolpyruvyl-6-hydroxy-3-cyclohexene-1-carboxylate synthase (COG1165; EC 2.2.1.9): B739_RS03895 (WP_014937804.1, 557 aa)
- MenH, 2-succinyl-6-hydroxy-2,4-cyclohexadiene-1-carboxylate synthase (COG0596; EC 4.2.99.20): B739_RS00140 (WP_014937123.1, 304 aa), B739_RS04120 (WP_014937842.1, 254 aa), B739_RS04485 (WP_014937897.1, 252 aa), B739_RS06905 (WP_014938324.1, 261 aa), B739_RS08630 (WP_014938609.1, 316 aa)
- MenE/FadK, O-succinylbenzoic acid-CoA ligase (COG0318; EC 6.2.1.26): B739_RS05790 (WP_014938117.1, 336 aa)
- MenB, 1,4-dihydroxy-2-naphthoyl-CoA synthase (COG0447; EC 4.1.3.36): B739_RS08810 (WP_013446760.1, 278 aa)
- FadM, 1,4-dihydroxy-2-naphthoyl-CoA hydrolase (COG0824; EC 3.1.2.28): B739_RS02730 (WP_014937600.1, 165 aa), B739_RS04060 (WP_014937837.1, 164 aa), B739_RS10420 (WP_014938942.1, 135 aa)
- MenA, 1,4-dihydroxy-2-naphthoate polyprenyltransferase (COG1575; EC 2.5.1.74): B739_RS08805 (WP_038694343.1, 308 aa)
- Add, 6-amino-6-deoxyfutalosine deaminase (COG1816; EC 3.5.4.40): B739_RS03870 (WP_014937800.1, 334 aa)
- MtnN, Futalosine hydrolase (COG0775; EC 3.2.2.26): B739_RS00910 (WP_038693409.1, 228 aa)
Not found in this genome: MenC (COG1441), MqnA (COG1427), MqnD (COG2107)
